Organism: Kocuria rosea subsp. polaris. Proteins placed by automatic annotation (unreviewed entries).

Sub-pathway: NH(3) and pyruvate from L-alanine
Step 1 of 1: alanine dehydrogenase (EC 1.4.1.1). Genes: GY22_16475 (A0A0A6VPH6), GY22_07710 (A0A0A6VTK3)
  L-alanine + NAD(+) + H2O = pyruvate + NH4(+) + NADH + H(+) [RHEA:18405]

Pathway: L-alanine degradation via dehydrogenase pathway (amino-acid degradation) in Kocuria rosea subsp. polaris.
